Organism: Physcomitrium patens
Source: MapMan bin assignment (MapMan store resource 542)

Genes assigned to this bin (2):
- pp3c12_25070v3.1
- pp3c4_3300v3.1

MapMan bin: Protein homeostasis > proteolysis > metallopeptidase activities > M48-class metallopeptidase activities > zinc metalloprotease (STE24)
Identifier: 19.4.5.5.2
Parent bin: Protein homeostasis > proteolysis > metallopeptidase activities > M48-class metallopeptidase activities
